Sterol Biosynthesis in Neptunomonas qingdaonensis CGMCC 1 10971
Subsystem of EMBL GEMs Neptunomonas qingdaonensis CGMCC 1 10971, a genome-scale metabolic model of Neptunomonas qingdaonensis CGMCC 1 10971. It holds 6 reactions and 3 genes.
The model file names no subsystems; reactions are grouped by the subsystem or pathway that their identifiers have in BiGG, VMH, KEGG or MetaCyc, so a group may be only a fragment of its pathway.

reaction | equation | compartment | EC | gene rule | PMID
Mevalonate kinase  atp | ATP + R Mevalonate → ADP + H+ + R 5 Phosphomevalonate | cytosol | 2.7.1.36 | WP_090725461.1 or WP_090726145.1 | -
Phosphomevalonate kinase | ATP + R 5 Phosphomevalonate → ADP + R 5 Diphosphomevalonate | cytosol | 2.7.4.2 | - | -
Diphosphomevalonate decarboxylase | ATP + R 5 Diphosphomevalonate → ADP + CO2 + Isopentenyl diphosphate + Phosphate | cytosol | 4.1.1.33 | WP_090725464.1 | -
Mevalonate kinase  ctp | CTP + R Mevalonate → CDP + H+ + R 5 Phosphomevalonate | cytosol | 2.7.1.36 | WP_090725461.1 | -
Mevalonate kinase  gtp | GTP + R Mevalonate → GDP + H+ + R 5 Phosphomevalonate | cytosol | 2.7.1.36 | WP_090725461.1 | -
Mevalonate kinase  utp | UTP + R Mevalonate → H+ + UDP + R 5 Phosphomevalonate | cytosol | 2.7.1.36 | WP_090725461.1 | -

Genes: WP_090725464.1, WP_090725461.1, WP_090726145.1